Glycerophospholipid metabolism - Geomonas oryzisoli
KEGG pathway ger00564
Organism: Geomonas oryzisoli (Prokaryotes > Bacteria > Thermodesulfobacteriota > Geomonas)
Projected from a reference pathway through KEGG orthologs, so not all of it need apply to this organism.
Only part of this genome's gene assignments is listed here.
Class: Metabolism > Lipid metabolism

[Phosphatidylethanolamine (PE) biosynthesis, PA => PS => PE (module M00093, complete in this genome)]
1. Phosphatidate => CDP-diacylglycerol. CTP + Phosphatidate <=> Diphosphate + CDP-diacylglycerol (R01799, EC 2.7.7.41). Catalysed by phosphatidate cytidylyltransferase: KP004_07035.
2. CDP-diacylglycerol => Phosphatidylserine. CDP-diacylglycerol + L-Serine <=> CMP + Phosphatidylserine (R01800, EC 2.7.8.8). Catalysed by CDP-diacylglycerol---serine O-phosphatidyltransferase: pssA (KP004_07075).
3. Phosphatidylserine => Phosphatidylethanolamine. Phosphatidylserine <=> Phosphatidylethanolamine + CO2 (R02055, EC 4.1.1.65). Catalysed by phosphatidylserine decarboxylase: KP004_07070.

[Further reactions]
  1,2-Diacyl-sn-glycerol => Phosphatidate. ATP + 1,2-Diacyl-sn-glycerol <=> ADP + Phosphatidate (R02240, EC 2.7.1.107). Catalysed by diacylglycerol kinase (ATP): KP004_15240.
  sn-Glycero-3-phosphocholine => sn-Glycerol 3-phosphate + Choline. sn-Glycero-3-phosphocholine + H2O <=> Choline + sn-Glycerol 3-phosphate (R01030, EC 3.1.4.46). Catalysed by glycerophosphoryl diester phosphodiesterase: KP004_04845.
  sn-Glycerol 3-phosphate <=> Glycerone phosphate. sn-Glycerol 3-phosphate + NAD+ <=> Glycerone phosphate + NADH + H+ (R00842, EC 1.1.1.94). Catalysed by glycerol-3-phosphate dehydrogenase (NAD(P)+): KP004_19635.
  1-Acyl-sn-glycerol 3-phosphate => Phosphatidate. Phosphatidate + CoA <=> 1-Acyl-sn-glycerol 3-phosphate + Acyl-CoA (R02241, EC 2.3.1.51). Catalysed by 1-acyl-sn-glycerol-3-phosphate acyltransferase: KP004_08475, KP004_19225.
  Heptaprenylglycerol => Diacetylheptaprenylglycerol. Heptaprenylglycerol + 2 Acetyl-CoA <=> Diacetylheptaprenylglycerol + 2 CoA (R12701, EC 2.3.1.-). Catalysed by heptaprenylglycerol acetyltransferase: KP004_14945.
  sn-Glycerol 3-phosphate <=> Glycerone phosphate. sn-Glycerol 3-phosphate + NADP+ <=> Glycerone phosphate + NADPH + H+ (R00844, EC 1.1.1.94). Catalysed by glycerol-3-phosphate dehydrogenase (NAD(P)+): KP004_19635.
  sn-Glycerol 3-phosphate <=> Glycerone phosphate. sn-Glycerol 3-phosphate + FAD <=> Glycerone phosphate + FADH2 (R00848, EC 1.1.5.3). Catalysed by glycerol-3-phosphate dehydrogenase: KP004_03535.
  sn-Glycerol 3-phosphate => 1-Acyl-sn-glycerol 3-phosphate. Acyl phosphate + sn-Glycerol 3-phosphate <=> 1-Acyl-sn-glycerol 3-phosphate + Orthophosphate (R12241, EC 2.3.1.275). Catalysed by acyl phosphate:glycerol-3-phosphate acyltransferase: plsY (KP004_02145).
  sn-Glycero-3-phosphoethanolamine => Ethanolamine + sn-Glycerol 3-phosphate. sn-Glycero-3-phosphoethanolamine + H2O <=> Ethanolamine + sn-Glycerol 3-phosphate (R01470, EC 3.1.4.46). Catalysed by glycerophosphoryl diester phosphodiesterase: KP004_04845.
  2-Acyl-sn-glycero-3-phosphoethanolamine => Phosphatidylethanolamine. Acyl-[acyl-carrier protein] + 2-Acyl-sn-glycero-3-phosphoethanolamine <=> Acyl-carrier protein + Phosphatidylethanolamine (R04864, EC 2.3.1.40). Catalysed by acyl-[acyl-carrier-protein]-phospholipid O-acyltransferase / long-chain-fatty-acid--[acyl-carrier-protein] ligase: KP004_17505.
  CDP-diacylglycerol => Phosphatidylglycerophosphate. CDP-diacylglycerol + sn-Glycerol 3-phosphate <=> CMP + Phosphatidylglycerophosphate (R01801, EC 2.7.8.5). Catalysed by CDP-diacylglycerol---glycerol-3-phosphate 3-phosphatidyltransferase: pgsA (KP004_11315).
  Phosphatidylglycerophosphate => Phosphatidylglycerol. Phosphatidylglycerophosphate + H2O <=> Phosphatidylglycerol + Orthophosphate (R02029, EC 3.1.3.27). Catalysed by phosphatidylglycerophosphatase A: KP004_00580.

[Modules complete in this genome]
  Phosphatidylethanolamine (PE) biosynthesis, PA => PS => PE (M00093)
